Organism: Motilimonas pumila. Proteins placed by automatic annotation (unreviewed entries).

Sub-pathway: glutaryl-CoA from L-lysine
Step 6 of 6: dihydrolipoyllysine-residue succinyltransferase (EC 2.3.1.61). Genes: odhB (D1Z90_15385, A0A418YC27)
  N(6)-[(R)-dihydrolipoyl]-L-lysyl-[protein] + succinyl-CoA = N(6)-[(R)-S(8)-succinyldihydrolipoyl]-L-lysyl-[protein] + CoA [RHEA:15213]

Pathway: L-lysine degradation via saccharopine pathway (amino-acid degradation) in Motilimonas pumila.
